A KEGG organism pathway
Organism: Klebsiella grimontii (Prokaryotes > Bacteria > Enterobacteria > Klebsiella)
Projected from a reference pathway through KEGG orthologs, so not all of it need apply to this organism.

Interactions and regulation (reference wiring, genes placed by orthology):
Key: -> activation, -| inhibition, => induced expression, =| repressed expression, --- binding, -+- dissociation, ..> indirect effect, -/- lost interaction, ... state change.
iscS/nifS -> sseA
iscS/nifS -> tusA
tusA -> tusD
tusD -> tusC; tusE
tusE -> mnmA (binding/association)
moaD --- moeB
moaD -> moaE
JJJ10_16425 [ynjE] is linked to iscS/nifS (relation type not given)
iscS/nifS -> moeB
tusB -> tusC
iscS/nifS -> thiI
thiI --- JJJ10_26295 [thiF]
thiS -> JJJ10_26295 [thiF]

Genes:
iscS (JJJ10_07190): cysteine desulfurase [K04487; EC 2.8.1.7]
nifS (JJJ10_09480): cysteine desulfurase NifS [K04487; EC 2.8.1.7]
sseA (JJJ10_07235): 3-mercaptopyruvate sulfurtransferase [K01011; EC 2.8.1.1, 2.8.1.2]
tusA (JJJ10_01600): sulfurtransferase TusA [K04085; EC 2.8.1.-]
tusB (JJJ10_02135): sulfurtransferase complex subunit TusB [K07237]
tusC (JJJ10_02130): sulfurtransferase complex subunit TusC [K07236]
tusD (JJJ10_02125): sulfurtransferase complex subunit TusD [K07235; EC 2.8.1.-]
tusE (JJJ10_18165): sulfurtransferase TusE [K11179; EC 2.8.1.-]
mnmA (JJJ10_16990): tRNA 2-thiouridine(34) synthase MnmA [K00566; EC 2.8.1.13]
moaE (JJJ10_19140): molybdopterin synthase catalytic subunit MoaE [K03635; EC 2.8.1.12]
moaA (JJJ10_19160): GTP 3',8-cyclase MoaA [K03639; EC 4.1.99.22]
moaD (JJJ10_19145): molybdopterin synthase sulfur carrier subunit [K03636]
JJJ10_16425: sulfurtransferase [K21028; EC 2.8.1.11]
moeB (JJJ10_18895): molybdopterin-synthase adenylyltransferase MoeB [K21029; EC 2.7.7.80]
moaC (JJJ10_19150): cyclic pyranopterin monophosphate synthase MoaC [K03637; EC 4.6.1.17]
mog (JJJ10_23805): molybdopterin adenylyltransferase [K03831; EC 2.7.7.75]
moaB (JJJ10_19155): molybdenum cofactor biosynthesis protein B [K03638; EC 2.7.7.75]
thiI (JJJ10_21595): tRNA 4-thiouridine(8) synthase ThiI [K03151; EC 2.8.1.4]
thiS (JJJ10_26300): sulfur carrier protein ThiS [K03154]
JJJ10_26295: thiazole biosynthesis adenylyltransferase ThiF [K03148; EC 2.7.7.73]

This pathway is Sulfur relay system - Klebsiella grimontii.
KEGG pathway kgr04122
Class: Genetic Information Processing > Folding, sorting and degradation
